Cholesterol biosynthesis in Saprolegnia parasitica CBS 223.65

Class: Steroid biosynthesis. Proteins placed by automatic annotation (unreviewed entries).

Member: diphosphomevalonate decarboxylase (EC 4.1.1.33). Genes: SPRG_03870 (A0A067CL82)
  (R)-5-diphosphomevalonate + ATP = isopentenyl diphosphate + ADP + CO2 + phosphate [RHEA:23732]
